Pathway: Rap1 signaling pathway - Miniopterus natalensis (Natal long-fingered bat)
KEGG pathway mna04015
Organism: Miniopterus natalensis (Natal long-fingered bat) (Eukaryotes > Animals > Mammals > Chiroptera)
Derived from the reference map by orthology, which does not show that the pathway is active here.
Class: Environmental Information Processing > Signal transduction

Rap1 is a small GTPase that controls diverse processes, such as cell adhesion, cell-cell junction formation and cell polarity. Like all G proteins, Rap1 cycles between an inactive GDP-bound and an active GTP-bound conformation. A variety of extracellular signals control this cycle through the regulation of several unique guanine nucleotide exchange factors (GEFs) and GTPase activating proteins (GAPs). Rap1 plays a dominant role in the control of cell-cell and cell-matrix interactions by regulating the function of integrins and other adhesion molecules in various cell types. Rap1 also regulates MAP kinase (MAPK) activity in a manner highly dependent on the context of cell types.

## Interactions and regulation (reference wiring, genes placed by orthology)
- DRD2/CNR1 activates GNAI1 group (GNAI1, GNAI2, GNAI3, GNAO1).
- Calcium cation binds CALML4 group (CALML4, CALM1, CALM3, CALML6, CALML3, CALML5, CALM2).
- CALML4 group activates ADCY1 group (ADCY1, ADCY2, ADCY3, ADCY4, ADCY5, ADCY6, ADCY7, ADCY8, ADCY9).
- ADCY1 group activates 3',5'-Cyclic AMP.
- 3',5'-Cyclic AMP activates RAPGEF3/RAPGEF4.
- RAPGEF3/RAPGEF4 activates RAP1A/RAP1B.
- MRAS inhibits RAPGEF5.
- RAPGEF5 activates RAP1A/RAP1B.
- GDP binds RAP1A/RAP1B.
- DOCK4 activates RAP1A/RAP1B.
- RAP1GAP activates RAP1A/RAP1B.
- RAP1A/RAP1B activates APBB1IP, ARAP3, the complex of SRC + FARP2, the complex of VAV2 group (VAV2, VAV1, VAV3, 107537179 [VAV]) + TIAM1, AFDN, KRIT1, RGS14, RASSF5, PRKD1/PRKD2/PRKD3, BRAF, MAP2K3/MAP2K6, PIK3CB group (PIK3CB, PIK3CD, PIK3CA, PIK3R3, PIK3R1, PIK3R2) and PLCE1.
- RAP1A/RAP1B inhibits ID1 and RALGDS.
- RALGDS activates RALA/RALB and RAC1/RAC2/RAC3.
- ID1 inhibits THBS1.
- ARAP3 activates RHOA.
- RHOA activates ACTB/ACTG1.
- APBB1IP activates TLN2/TLN1, PFN1 group (PFN1, PFN3, PFN4, PFN2) and VASP/ENAH/EVL.
- TLN2/TLN1 activates ITGA2B/ITGB3.
- VASP/ENAH/EVL activates ACTB/ACTG1.
- PFN1 group activates ACTB/ACTG1.
- The complex of SRC + FARP2 activates CDC42/107540891 [CDC42].
- CDC42/107540891 [CDC42] activates ACTB/ACTG1 and the complex of PRKCZ/PRKCI + PARD6B/PARD6G/PARD6A + PARD3.
- RASSF5 activates ITGAL group (ITGAL, ITGAM, ITGB2, ITGB1).
- RGS14 activates ITGAL group.
- KRIT1 activates CTNNB1.
- CTNNB1 activates CDH1.
- AFDN activates CTNND1.
- AFDN inhibits SIPA1.
- SIPA1 activates RAP1A/RAP1B.
- CTNND1 activates CDH1.
- The complex of VAV2 group + TIAM1 activates RAC1/RAC2/RAC3.
- RAC1/RAC2/RAC3 activates the complex of PRKCZ/PRKCI + PARD6B/PARD6G/PARD6A + PARD3.
- PIK3CB group activates AKT3/AKT2/AKT1.
- MAP2K3/MAP2K6 activates MAPK12 group (MAPK12, MAPK11, MAPK13, MAPK14).
- BRAF activates MAP2K1/MAP2K2.
- MAP2K1/MAP2K2 activates MAPK1/MAPK3 by phosphorylation.
- PRKD1/PRKD2/PRKD3 activates ITGAL group.
- F2R group (F2R, F2RL3, P2RY1, LPAR1, LPAR2, LPAR3, LPAR4, LPAR5, ADORA2A, ADORA2B) activates GNAS/107529353 [GNAS] and GNAQ.
- GNAQ activates PLCB4 group (PLCB4, PLCB1, PLCB3, PLCB2).
- PLCB4 group activates Diacylglycerol and Calcium cation.
- Calcium cation activates RASGRP2.
- RASGRP2 activates RAP1A/RAP1B.
- Diacylglycerol activates RASGRP3.
- RASGRP3 activates RAP1A/RAP1B.
- GNAS/107529353 [GNAS] activates ADCY1 group.
- SIPA1L1 activates RAP1A/RAP1B.
- SIPA1L2 activates RAP1A/RAP1B.
- EGF group (EGF, FGF1, FGF2, FGF10, FGF16, FGF20, FGF7, FGF9, FGF5, FGF22, FGF6, FGF18, FGF3, FGF8, FGF17, FGF19, FGF21, FGF23, NGF, IGF1, PDGFA, PDGFB, PDGFC, PDGFD, CSF1, KITLG, VEGFA, VEGFB, PGF, VEGFD, VEGFC, HGF, ANGPT1, ANGPT2, ANGPT4, EFNA2, EFNA3, EFNA1, EFNA4, EFNA5) activates EGFR group (EGFR, FGFR1, FGFR2, FGFR3, FGFR4, NGFR, INSR, IGF1R, PDGFRA, PDGFRB, CSF1R, KIT, FLT1, FLT4, KDR, MET, TEK, EPHA2).
- EGFR group activates PLCB4 group and CRKL/CRK.
- CRKL/CRK activates RAPGEF1.
- RAPGEF1 activates RAP1A/RAP1B.
- CDH1 activates RAPGEF1.
- BCAR1 activates CRKL/CRK.
- 107531685 [TRAV] activates LAT.
- LAT activates the complex of LCP2 + FYB1 + SKAP1.
- CTNNB1 activates MAGI1/MAGI2/MAGI3.
- MAGI1/MAGI2/MAGI3 activates RAPGEF2/RAPGEF6.
- RAPGEF2/RAPGEF6 activates RAP1A/RAP1B.
- PLCG1 activates Diacylglycerol and Calcium cation.
- Diacylglycerol activates PRKCA/PRKCB/PRKCG.
- PRKCA/PRKCB/PRKCG activates PRKD1/PRKD2/PRKD3.
- PRKD1/PRKD2/PRKD3 activates RAP1A/RAP1B.
- The complex of LCP2 + SKAP1 activates RAP1A/RAP1B.
- GTP binds RAP1A/RAP1B.
- HRAS group (HRAS, KRAS, NRAS, RRAS) activates BRAF, RAF1 and PLCE1.
- HRAS group binds GTP.
- RAF1 activates MAP2K1/MAP2K2.

## Genes
- PIK3CB (107532628): phosphatidylinositol 4,5-bisphosphate 3-kinase catalytic subunit beta isoform isoform X1 [K00922; EC 2.7.1.153]
- PIK3CD (107538463): phosphatidylinositol 4,5-bisphosphate 3-kinase catalytic subunit delta isoform [K00922; EC 2.7.1.153]
- PIK3CA (107541106): phosphatidylinositol 4,5-bisphosphate 3-kinase catalytic subunit alpha isoform [K00922; EC 2.7.1.153]
- PLCG1 (107542131): 1-phosphatidylinositol 4,5-bisphosphate phosphodiesterase gamma-1 [K01116; EC 3.1.4.11]
- CTNNB1 (107524266): catenin beta-1 [K02105]
- CALML4 (107525969): calmodulin-like protein 4 [K02183]
- CALM1 (107531584): calmodulin [K02183]
- CALM3 (107536794): calmodulin [K02183]
- CALML6 (107540147): calmodulin-like protein 6 [K02183]
- CALML3 (107542429): calmodulin-like protein 3 [K02183]
- CALML5 (107542435): calmodulin-like protein 5 [K02183]
- CALM2 (107544318): calmodulin isoform X1 [K02183]
- NGF (107545260): beta-nerve growth factor [K02582]
- NGFR (107539187): tumor necrosis factor receptor superfamily member 16 [K02583]
- PIK3R3 (107526728): phosphatidylinositol 3-kinase regulatory subunit gamma [K02649]
- PIK3R1 (107529317): phosphatidylinositol 3-kinase regulatory subunit alpha isoform X1 [K02649]
- PIK3R2 (107535325): phosphatidylinositol 3-kinase regulatory subunit beta [K02649]
- PRKCA (107538300): protein kinase C alpha type [K02677; EC 2.7.11.13]
- HRAS (107542351): GTPase HRas isoform X1 [K02833]
- F2R (107531201): proteinase-activated receptor 1 [K03914]
- DRD2 (107531298): D(2) dopamine receptor isoform X1 [K04145]
- F2RL3 (107534297): proteinase-activated receptor 4 [K04236]
- PARD3 (107525082): partitioning defective 3 homolog [K04237]
- ADORA2A (107530474): adenosine receptor A2a [K04266]
- ADORA2B (107524507): adenosine receptor A2b [K04267]
- P2RY1 (107544675): P2Y purinoceptor 1 [K04270]
- LPAR4 (107537244): lysophosphatidic acid receptor 4 [K04275]
- CNR1 (107533434): cannabinoid receptor 1 isoform X1 [K04277]
- LPAR1 (107537650): lysophosphatidic acid receptor 1 [K04289]
- LPAR2 (107535357): lysophosphatidic acid receptor 2 [K04291]
- LPAR3 (107543205): lysophosphatidic acid receptor 3 [K04294]
- RAPGEF4 (107531114): rap guanine nucleotide exchange factor 4 isoform X1 [K04351]
- RAP1A (107545324): ras-related protein Rap-1A [K04353]
- EGF (107534373): pro-epidermal growth factor [K04357]
- FGF10 (107526261): fibroblast growth factor 10 [K04358]
- FGF16 (107532758): fibroblast growth factor 16 [K04358]
- FGF20 (107534042): fibroblast growth factor 20 [K04358]
- FGF7 (107534875): fibroblast growth factor 7 [K04358]
- FGF9 (107536980): fibroblast growth factor 9 [K04358]
- FGF5 (107537102): fibroblast growth factor 5 [K04358]
- FGF22 (107538572): fibroblast growth factor 22 [K04358]
- FGF6 (107538886): fibroblast growth factor 6 [K04358]
- FGF18 (107540349): fibroblast growth factor 18 [K04358]
- FGF3 (107542168): fibroblast growth factor 3-like [K04358]
- FGF8 (107542543): fibroblast growth factor 8 [K04358]
- FGF17 (107543550): fibroblast growth factor 17 [K04358]
- PDGFA (107543141): platelet-derived growth factor subunit A [K04359]
- EGFR (107525996): epidermal growth factor receptor isoform X1 [K04361; EC 2.7.10.1]
- FGFR1 (107535065): fibroblast growth factor receptor 1 isoform X1 [K04362; EC 2.7.10.1]
- PDGFRA (107532710): platelet-derived growth factor receptor alpha isoform X1 [K04363; EC 2.7.10.1]
- BRAF (107531103): serine/threonine-protein kinase B-raf isoform X1 [K04365; EC 2.7.11.1]
- RAF1 (107534729): RAF proto-oncogene serine/threonine-protein kinase [K04366; EC 2.7.11.1]
- MAP2K1 (107533801): dual specificity mitogen-activated protein kinase kinase 1 [K04368; EC 2.7.12.2]
- MAP2K2 (107525695): dual specificity mitogen-activated protein kinase kinase 2 [K04369; EC 2.7.12.2]
- MAPK1 (107530451): mitogen-activated protein kinase 1 [K04371; EC 2.7.11.24]
- MAPK3 (107541504): LOW QUALITY PROTEIN: mitogen-activated protein kinase 3 [K04371; EC 2.7.11.24]
- RAC1 (107537599): LOW QUALITY PROTEIN: ras-related C3 botulinum toxin substrate 1 [K04392]
- CDC42 (107538414): cell division control protein 42 homolog isoform X1 [K04393]
- 107540891: cell division control protein 42 homolog [K04393]
- MAP2K3 (107542219): dual specificity mitogen-activated protein kinase kinase 3 [K04432; EC 2.7.12.2]
- MAP2K6 (107528394): dual specificity mitogen-activated protein kinase kinase 6 isoform X1 [K04433; EC 2.7.12.2]
- CRKL (107530545): crk-like protein [K04438]
- CRK (107535608): adapter molecule crk isoform X1 [K04438]
- MAPK12 (107536041): mitogen-activated protein kinase 12 [K04441; EC 2.7.11.24]
- MAPK11 (107536051): mitogen-activated protein kinase 11 [K04441; EC 2.7.11.24]
- MAPK13 (107545565): mitogen-activated protein kinase 13 [K04441; EC 2.7.11.24]
- MAPK14 (107545613): mitogen-activated protein kinase 14 isoform X1 [K04441; EC 2.7.11.24]
- AKT3 (107528331): RAC-gamma serine/threonine-protein kinase isoform X1 [K04456; EC 2.7.11.1]
- AKT2 (107534199): RAC-beta serine/threonine-protein kinase isoform X1 [K04456; EC 2.7.11.1]
- AKT1 (107542383): RAC-alpha serine/threonine-protein kinase [K04456; EC 2.7.11.1]
- RHOA (107529450): transforming protein RhoA [K04513]
- INSR (107540632): insulin receptor [K04527; EC 2.7.10.1]
- GNAO1 (107543463): guanine nucleotide-binding protein G(o) subunit alpha isoform X1 [K04534]
- GNAI1 (107540752): guanine nucleotide-binding protein G(i) subunit alpha-1 [K04630]
- GNAI2 (107545079): guanine nucleotide-binding protein G(i) subunit alpha-2 [K04630]
- GNAI3 (107545320): guanine nucleotide-binding protein G(k) subunit alpha [K04630]
- GNAS (107529329): guanine nucleotide-binding protein G(s) subunit alpha isoforms short isoform X1 [K04632]
- 107529353: neuroendocrine secretory protein 55-like [K04632]
- GNAQ (107544926): guanine nucleotide-binding protein G(q) subunit alpha [K04634]
- ID1 (107527734): DNA-binding protein inhibitor ID-1 [K04680]
- IGF1R (107527774): insulin-like growth factor 1 receptor isoform X1 [K05087; EC 2.7.10.1]
- PDGFRB (107535230): platelet-derived growth factor receptor beta isoform X1 [K05089; EC 2.7.10.1]
- CSF1R (107535231): macrophage colony-stimulating factor 1 receptor [K05090; EC 2.7.10.1]
- KIT (107532733): mast/stem cell growth factor receptor Kit isoform X1 [K05091; EC 2.7.10.1]
- FGFR2 (107532684): fibroblast growth factor receptor 2 isoform X1 [K05093; EC 2.7.10.1]
- FGFR3 (107524118): fibroblast growth factor receptor 3 [K05094; EC 2.7.10.1]
- FGFR4 (107529769): fibroblast growth factor receptor 4 [K05095; EC 2.7.10.1]
- FLT1 (107534361): vascular endothelial growth factor receptor 1 [K05096; EC 2.7.10.1]
- FLT4 (107528437): vascular endothelial growth factor receptor 3 [K05097; EC 2.7.10.1]
- KDR (107532764): vascular endothelial growth factor receptor 2 isoform X1 [K05098; EC 2.7.10.1]
- MET (107528536): hepatocyte growth factor receptor [K05099; EC 2.7.10.1]
- EPHA2 (107541918): ephrin type-A receptor 2 [K05103; EC 2.7.10.1]
- TEK (107543094): angiopoietin-1 receptor [K05121; EC 2.7.10.1]
- GRIN1 (107536149): LOW QUALITY PROTEIN: glutamate receptor ionotropic, NMDA 1 [K05208]
- GRIN2A (107525462): glutamate receptor ionotropic, NMDA 2A isoform X1 [K05209]
- GRIN2B (107525331): glutamate receptor ionotropic, NMDA 2B [K05210]
- VEGFA (107536886): vascular endothelial growth factor A isoform X1 [K05448]
- VEGFD (107529497): vascular endothelial growth factor D [K05449]
- VEGFC (107541939): vascular endothelial growth factor C [K05449]
- PDGFC (107527538): platelet-derived growth factor C isoform X1 [K05450]
- PDGFD (107532411): platelet-derived growth factor D isoform X1 [K05450]
- CSF1 (107545236): macrophage colony-stimulating factor 1 [K05453]
- IGF1 (107545147): insulin-like growth factor I isoform X1 [K05459]
- HGF (107527167): hepatocyte growth factor isoform X1 [K05460]
- KITLG (107526843): kit ligand isoform X1 [K05461]
- EFNA2 (107534535): ephrin-A2 [K05462]
- EFNA3 (107543752): ephrin-A3 isoform X1 [K05462]
- EFNA1 (107543913): ephrin-A1 [K05462]
- EFNA4 (107543917): ephrin-A4 isoform X1 [K05462]
- EFNA5 (107544183): ephrin-A5 isoform X1 [K05462]
- ANGPT1 (107546022): angiopoietin-1 isoform X1 [K05465]
- ANGPT2 (107541961): angiopoietin-2 [K05466]
- ANGPT4 (107527767): angiopoietin-4 [K05467]
- MAGI2 (107542278): atrophin-1 interacting protein 1 [K05629]
- MAGI1 (107545056): membrane-associated guanylate kinase, WW and PDZ domain-containing protein 1 [K05631]
- CDH1 (107527895): cadherin-1 [K05689]
- CTNND1 (107527704): catenin (cadherin-associated protein), delta 1 [K05690]
- ACTB (107537600): actin, cytoplasmic 1 [K05692]
- ACTG1 (107539076): actin, cytoplasmic 2 [K05692]
- AFDN (107537017): afadin isoform X1 [K05702]
- SRC (107542143): proto-oncogene tyrosine-protein kinase Src [K05704; EC 2.7.10.2]
- ITGAL (107541988): integrin alpha-L [K05718]
- ITGB1 (107525073): integrin beta-1 [K05719]
- BCAR1 (107524660): breast cancer anti-estrogen resistance protein 1 isoform X1 [K05726]
- VAV2 (107524668): guanine nucleotide exchange factor VAV2 [K05730]
- VAV1 (107525716): proto-oncogene vav [K05730]
- 107537179: guanine nucleotide exchange factor VAV [K05730]
- VAV3 (107541170): guanine nucleotide exchange factor VAV3 [K05730]
- TIAM1 (107533494): T-lymphoma invasion and metastasis-inducing protein 1 [K05731]
- ENAH (107543606): protein enabled homolog [K05746]
- PFN1 (107528063): profilin-1 [K05759]
- PFN3 (107529752): profilin-3 [K05759]
- PFN4 (107541791): profilin-4 [K05759]
- PFN2 (107543896): profilin-2 [K05759]
- PLCB4 (107536366): 1-phosphatidylinositol 4,5-bisphosphate phosphodiesterase beta-4 isoform X1 [K05858; EC 3.1.4.11]
- PLCB1 (107536369): 1-phosphatidylinositol 4,5-bisphosphate phosphodiesterase beta-1 [K05858; EC 3.1.4.11]
- PLCB3 (107539797): 1-phosphatidylinositol 4,5-bisphosphate phosphodiesterase beta-3 [K05858; EC 3.1.4.11]
- PLCB2 (107542967): 1-phosphatidylinositol 4,5-bisphosphate phosphodiesterase beta-2 [K05858; EC 3.1.4.11]
- PLCE1 (107543248): 1-phosphatidylinositol 4,5-bisphosphate phosphodiesterase epsilon-1 [K05860; EC 3.1.4.11]
- PRKCI (107529541): protein kinase C iota type [K06069; EC 2.7.11.13]
- PRKD1 (107534422): serine/threonine-protein kinase D1 isoform X1 [K06070; EC 2.7.11.13]
- PRKD2 (107536797): serine/threonine-protein kinase D2 [K06070; EC 2.7.11.13]
- PRKD3 (107541787): serine/threonine-protein kinase D3 [K06070; EC 2.7.11.13]
- FARP2 (107530047): FERM, RhoGEF and pleckstrin domain protein 2 [K06082]
- PARD6B (107538237): partitioning defective 6 homolog beta [K06093]
- PARD6G (107541559): partitioning defective 6 homolog gamma [K06093]
- PARD6A (107542884): partitioning defective 6 homolog alpha [K06093]
- MAGI3 (107545246): membrane-associated guanylate kinase-related [K06112]
- TLN2 (107533761): talin-2 [K06271]
- TLN1 (107544935): talin-1 [K06271]
- VASP (107536769): vasodilator-stimulated phosphoprotein isoform X1 [K06274]
- RAPGEF1 (107524638): rap guanine nucleotide exchange factor 1 isoform X1 [K06277]
- ITGAM (107540812): integrin alpha-M [K06461]
- ITGB2 (107543669): integrin beta-2 [K06464]
- ITGA2B (107528854): integrin alpha-IIb [K06476]
- ITGB3 (107530883): integrin beta-3 [K06493]
- LCP2 (107537864): lymphocyte cytosolic protein 2 [K07361]
- LAT (107541020): LOW QUALITY PROTEIN: linker for activation of T-cells family member 1 [K07362]
- KRAS (107525258): GTPase KRas [K07827]
- NRAS (107545303): GTPase NRas [K07828]
- RRAS (107531795): ras-related protein R-Ras [K07829]
- MRAS (107532623): ras-related protein M-Ras [K07831]
- RALA (107532781): ras-related protein Ral-A [K07834]
- RALB (107534635): ras-related protein Ral-B [K07835]
- RAP1B (107526932): ras-related protein Rap-1b [K07836]
- RAC2 (107545262): ras-related C3 botulinum toxin substrate 2 [K07860]
- RAC3 (107539040): ras-related C3 botulinum toxin substrate 3 [K07861]
- SIPA1 (107533545): signal-induced proliferation-associated gene 1 [K08013]
- RAPGEF3 (107528219): rap guanine nucleotide exchange factor 3 [K08014]
- RASSF5 (107539119): ras association domain-containing protein 5 [K08015]
- RAPGEF2 (107527478): rap guanine nucleotide exchange factor 2 [K08018]
- RAPGEF5 (107540317): Rap guanine nucleotide exchange factor 5 [K08019]
- RAPGEF6 (107525016): rap guanine nucleotide exchange factor 6 isoform X1 [K08020]
- ADCY1 (107526004): adenylate cyclase type 1 [K08041; EC 4.6.1.1]
- ADCY2 (107540528): adenylate cyclase type 2 [K08042; EC 4.6.1.1]
- ADCY3 (107534062): adenylate cyclase type 3 [K08043; EC 4.6.1.1]
- ADCY4 (107531740): adenylate cyclase type 4 [K08044; EC 4.6.1.1]
- ADCY5 (107527242): adenylate cyclase type 5 isoform X1 [K08045; EC 4.6.1.1]
- ADCY6 (107528232): adenylate cyclase type 6 isoform X1 [K08046; EC 4.6.1.1]
- ADCY7 (107531029): adenylate cyclase type 7 [K08047; EC 4.6.1.1]
- ADCY8 (107539500): adenylate cyclase type 8 isoform X1 [K08048; EC 4.6.1.1]
- ADCY9 (107535777): adenylate cyclase type 9 isoform X1 [K08049; EC 4.6.1.1]
- LPAR5 (107544026): lysophosphatidic acid receptor 5 [K08390]
- RALGDS (107524673): ral guanine nucleotide dissociation stimulator [K08732]
- 107531685: uncharacterized protein LOC107531685 [K10784]
- RASGRP2 (107542784): RAS guanyl-releasing protein 2 [K12361]
- RASGRP3 (107541820): ras guanyl-releasing protein 3 isoform X1 [K12362]
- ARAP3 (107531508): arf-GAP with Rho-GAP domain, ANK repeat and PH domain-containing protein 3 [K12490]
- THBS1 (107543012): thrombospondin-1 isoform X1 [K16857]
- VEGFB (107539800): vascular endothelial growth factor B isoform X1 [K16858]
- PGF (107533829): placenta growth factor isoform X1 [K16859]
- PDGFB (107531241): platelet-derived growth factor subunit B [K17386]
- DOCK4 (107526012): dedicator of cytokinesis protein 4 [K17697]
- FYB1 (107545673): FYN binding protein [K17698]
- SKAP1 (107528957): src kinase associated phosphoprotein 1 [K17699]
- RAP1GAP (107538447): RAP1 GTPase activating protein 1 [K17700]
- SIPA1L1 (107536240): signal-induced proliferation-associated 1 like protein 1 [K17701]
- SIPA1L2 (107524211): signal-induced proliferation-associated 1 like protein 2 [K17702]
- SIPA1L3 (107532215): signal-induced proliferation-associated 1 like protein 3 [K17703]
- APBB1IP (107544658): amyloid beta A4 precursor protein-binding family B member 1-interacting protein [K17704]
- KRIT1 (107541699): Krev interaction trapped protein 1 [K17705]
- RGS14 (107529776): regulator of G-protein signaling 14 [K17706]
- FGF1 (107531500): fibroblast growth factor 1 isoform X1 [K18496]
- FGF2 (107529795): fibroblast growth factor 2 [K18497]
- PRKCZ (107540144): protein kinase C zeta type [K18952; EC 2.7.11.13]
- PRKCB (107544745): protein kinase C beta type [K19662; EC 2.7.11.13]
- PRKCG (107540426): protein kinase C gamma type [K19663; EC 2.7.11.13]
- FGF23 (107538868): fibroblast growth factor 23 [K22428]
- FGF21 (107531851): fibroblast growth factor 21 [K22429]
- FGF19 (107542172): fibroblast growth factor 19 [K22603]
- EVL (107541613): Ena/VASP-like protein [K23487]
